UMP biosynthesis via salvage pathway in Gemmobacter caeni

Class: Pyrimidine metabolism. Proteins placed by automatic annotation (unreviewed entries).

Sub-pathway: UMP from uracil
Step 1 of 1: uracil phosphoribosyltransferase (EC 2.4.2.9). Genes: upp (C8N34_106157, A0A2T6B1S7)
  UMP + diphosphate = 5-phospho-alpha-D-ribose 1-diphosphate + uracil [RHEA:13017]
